A KEGG organism pathway
Organism: Vulcanimicrobium alpinum (Prokaryotes > Bacteria > Vulcanimicrobiota > Vulcanimicrobium)
Genes are placed on KEGG's reference pathway by orthology. The organism may not use every step.

Genes:
  rpoB (WPS_21400): DNA-directed RNA polymerase subunit beta [K03043; EC 2.7.7.6]
  WPS_21100: DNA-directed RNA polymerase subunit beta' [K03046; EC 2.7.7.6]
  rpoA (WPS_20090): DNA-directed RNA polymerase subunit alpha [K03040; EC 2.7.7.6]
  WPS_17500: hypothetical protein [K03060; EC 2.7.7.6]

This pathway is RNA polymerase - Vulcanimicrobium alpinum.
KEGG pathway vab03020
Class: Genetic Information Processing > Transcription
